Cell cycle organisation > cytokinesis > cell-plate formation > alpha-AURORA kinase activator (TPXL2/3)
Zoysia japonica ssp. nagirizaki, MapMan bin assignment (PLAZA 5.0)

Identifier: 13.4.2.2
Parent bin: Cell cycle organisation > cytokinesis > cell-plate formation

Genes assigned to this bin (1):
- Zjn_sc00067.1.g02090.1.sm.mkhc
